Organism: Chondrus crispus

Inferred computationally, by protein orthology, from the curated rice pathway; names of forms and residue numbers follow that pathway's proteins.

Steps (the source gives no order):

Step 1: alpha-D-glucose 6-phosphate <=> fructose-6-phosphate [cytosol]
Inputs: G6P
Outputs: Fru(6)P
Takes place in: cytosol
Catalysed by: glucose 6-phosphate isomerases, glucose-6-phosphate isomerase activity (EC 5.3.1.9)
Where:
  G6P = alpha-D-glucose 6-phosphate(2-)
  Fru(6)P = beta-D-fructofuranose 6-phosphate(2-)
  glucose 6-phosphate isomerases = any of CHC_T00008268001
Follows, from another pathway: Phosphoglucomutase

Step 2: Fructose 1,6-bisphosphate <=> dihydroxyacetone phosphate + glyceraldehyde 3-phosphate [cytosol]
Inputs: F1,6PP
Outputs: DHAP + GA3P
Takes place in: cytosol
Catalysed by: fructose-bisphosphate aldolase, fructose-bisphosphate aldolase activity (EC 4.1.2.13)
Where:
  F1,6PP = beta-D-fructofuranose 1,6-bisphosphate(4-)
  DHAP = glycerone phosphate(2-)
  GA3P = D-glyceraldehyde 3-phosphate(2-)
  fructose-bisphosphate aldolase = any of CHC_T00003826001
Leads on, in another pathway, to: Fructose-bisphosphatase; D-glyceraldehyde 3-phosphate <=> dihydroxyacetone phosphate

Step 3: 1,3-bisphospho-D-glycerate + ADP <=> 3-phosphoglycerate + ATP [cytosol]
Inputs: 1,3BPG + ADP
Outputs: 3PG + ATP
Takes place in: cytosol
Catalysed by: phosphoglycerate kinase, phosphoglycerate kinase activity (EC 2.7.2.3)
Where:
  1,3BPG = 3-phosphonato-D-glyceroyl phosphate(4-)
  3PG = 3-phosphonato-D-glycerate(3-)
  phosphoglycerate kinase = any of CHC_T00004105001
Leads on, in another pathway, to: Glyceraldehyde-3-phosphate dehydrogenase (NAD(P)) (phosphorylating)

Participating genes (3): CHC_T00003826001, CHC_T00004105001, CHC_T00008268001

Name of the pathway: Cytosolic glycolysis
Plant Reactome R-CCR-1119570; GO: glycolytic process (GO:0006096)

Part of: Carbohydrate metabolism